3,4-dihydroxybenzoate biosynthesis in [Actinomadura] parvosata subsp. kistnae

Class: Aromatic compound metabolism. Proteins placed by automatic annotation (unreviewed entries).

Sub-pathway: 3,4-dihydroxybenzoate from 3-dehydroquinate
Step 2 of 2: 3-dehydroshikimate dehydratase (EC 4.2.1.118). Genes: BKM31_07165 (A0A1V0AJ00)
  3-dehydroshikimate = 3,4-dihydroxybenzoate + H2O [RHEA:24848]
